Selenocysteinyl-tRNA(Sec) biosynthesis in Pseudaestuariivita atlantica

Class: Aminoacyl-tRNA biosynthesis. Proteins placed by automatic annotation (unreviewed entries).

Sub-pathway: L-seryl-tRNA(Sec) from L-serine and tRNA(Sec)
Step 1 of 1: serine--tRNA ligase (EC 6.1.1.11). Genes: serS (ATO11_01730, A0A0L1JVE7)
  tRNA(Sec) + L-serine + ATP = L-seryl-tRNA(Sec) + AMP + diphosphate + H(+) [RHEA:42580]
  tRNA(Ser) + L-serine + ATP = L-seryl-tRNA(Ser) + AMP + diphosphate + H(+) [RHEA:12292]
